Predicted complex ZNF169-ZNF45
Organism: Homo sapiens
Complex Portal accession: CPX-21630

Components:
ZNF45 (Zinc finger protein 45, UniProt Q02386)
ZNF169 (Zinc finger protein 169, UniProt Q14929)

hu.MAP: huMAP3_01429.1
Evidence: machine learning method evidence used in automatic assertion (ECO:0008004)